Pathway: Streptomycin biosynthesis - Kaistella daneshvariae
KEGG pathway kda00521
Organism: Kaistella daneshvariae (Prokaryotes > Bacteria > Bacteroidota > Kaistella)
Genes are placed on KEGG's reference pathway by orthology. The organism may not use every step.
Class: Metabolism > Biosynthesis of other secondary metabolites

Streptomycin is an aminocyclitol-aminoglycoside antibiotic produced by Streptomyces griseus. Streptomycin consists of aminocyclitol (streptidine), 6-deoxyhexose (streptose), and N-methyl-L-glucosamine moieties, which are formed by independent biosynthetic pathways. All of the moieties are derived from D-glucose. The streptidine moiety is synthesized via myo-inositol, which is then oxidized at C-1 and transaminated to give scyllo-inosamine. After phosphorylation, the compound is transamidinated by arginine. The same procedure is repeated at the C-3 position. The streptose moiety is made from D-glucose via a dTDP-glucose pathway. The exact biosynthetic route for the N-methyl-L-glucosamine moiety is unknown, though the biosynthetic gene cluster have been proposed.

[dTDP-L-Rha biosynthesis, Glc-1P => dTDP-L-Rha (module M00793, complete in this genome)]
Step 1: D-Glucose 1-phosphate => dTDP-glucose. dTTP + D-Glucose 1-phosphate <=> Diphosphate + dTDP-glucose (R02328, EC 2.7.7.24). Catalysed by glucose-1-phosphate thymidylyltransferase: rfbA (EIB71_02260), EIB71_05815.
Step 2: dTDP-glucose => dTDP-4-oxo-6-deoxy-D-glucose. dTDP-glucose <=> dTDP-4-oxo-6-deoxy-D-glucose + H2O (R06513, EC 4.2.1.46). Catalysed by dTDP-glucose 4,6-dehydratase: rfbB (EIB71_02265).
Step 3: dTDP-4-oxo-6-deoxy-D-glucose <=> dTDP-4-dehydro-beta-L-rhamnose (R06514, EC 5.1.3.13). Catalysed by dTDP-4-dehydrorhamnose 3,5-epimerase: rfbC (EIB71_02270).
Step 4: dTDP-4-dehydro-beta-L-rhamnose => dTDP-L-rhamnose. dTDP-L-rhamnose + NADP+ <=> dTDP-4-dehydro-beta-L-rhamnose + NADPH + H+ (R02777, EC 1.1.1.133). Catalysed by dTDP-4-dehydrorhamnose reductase: rfbD (EIB71_05715).

[Further reactions]
- D-Glucose 1-phosphate <=> D-Glucose 6-phosphate (R08639, EC 5.4.2.2). Catalysed by phosphoglucomutase: EIB71_09875.
- D-Glucose => D-Glucose 6-phosphate. ATP + D-Glucose <=> ADP + D-Glucose 6-phosphate (R00299, EC 2.7.1.2). Catalysed by glucokinase: EIB71_09665; glucokinase: EIB71_04280.

[Compounds on the reference map, across all species]
D-Glucose; D-Glucose 6-phosphate; D-Glucose 1-phosphate; myo-Inositol; Streptomycin; dTDP-4-dehydro-beta-L-rhamnose; 2,4,6/3,5-Pentahydroxycyclohexanone; dTDP-glucose; Streptidine 6-phosphate; Streptomycin 6-phosphate; 1-Amino-1-deoxy-scyllo-inositol; Dihydrostreptomycin 6-phosphate; 1-Amino-1-deoxy-scyllo-inositol 4-phosphate; 1-Guanidino-1-deoxy-scyllo-inositol 4-phosphate; 1D-1-Guanidino-3-amino-1,3-dideoxy-scyllo-inositol; dTDP-L-rhamnose; dTDP-L-dihydrostreptose; 1D-myo-Inositol 3-phosphate; 1-Guanidino-1-deoxy-scyllo-inositol; 1D-1-Guanidino-1-deoxy-3-dehydro-scyllo-inositol; O-(1->4)-alpha-L-Dihydrostreptosyl-streptidine 6-phosphate; NDP-N-methyl-L-glucosamine; N1-Amidinostreptamine 6-phosphate; dTDP-4-oxo-6-deoxy-D-glucose

[Modules complete in this genome]
- dTDP-L-Rha biosynthesis, Glc-1P => dTDP-L-Rha (M00793)

[Drugs]
- Streptomycin (INN)

[Related pathways]
- Polyketide sugar unit biosynthesis
